# C5-Branched dibasic acid metabolism - Chryseobacterium piperi
KEGG pathway cpip00660
Organism: Chryseobacterium piperi (Prokaryotes > Bacteria > Bacteroidota > Chryseobacterium)
Projected from a reference pathway through KEGG orthologs, so not all of it need apply to this organism.
Class: Metabolism > Carbohydrate metabolism

Isoleucine biosynthesis, pyruvate => 2-oxobutanoate (module M00535, partly present):
1) Pyruvate => (R)-2-Methylmalate. Reaction R07399. No gene is listed for this step.
2) (R)-2-Methylmalate <=> 2-Methylmaleate. (R)-2-Methylmalate <=> 2-Methylmaleate + H2O (R03896, EC 4.2.1.35). Catalysed by 3-isopropylmalate/(R)-2-methylmalate dehydratase large subunit: leuC (CJF12_04840); 3-isopropylmalate/(R)-2-methylmalate dehydratase small subunit: leuD (CJF12_04835).
3) 2-Methylmaleate <=> D-erythro-3-Methylmalate. 2-Methylmaleate + H2O <=> D-erythro-3-Methylmalate (R03898, EC 4.2.1.35). Catalysed by 3-isopropylmalate/(R)-2-methylmalate dehydratase large subunit: leuC; 3-isopropylmalate/(R)-2-methylmalate dehydratase small subunit: leuD.
4) D-erythro-3-Methylmalate <=> 2-Oxobutanoate. 2-Oxobutanoate + CO2 + NADH + H+ <=> D-erythro-3-Methylmalate + NAD+ (R00994, EC 1.1.1.85). Catalysed by 3-isopropylmalate dehydrogenase: leuB (CJF12_04830).

Further reactions:
  Pyruvate => (S)-2-Acetolactate. (S)-2-Acetolactate + CO2 <=> 2 Pyruvate (R00226, EC 2.2.1.6). Catalysed by acetolactate synthase I/II/III large subunit: ilvB (CJF12_05415); acetolactate synthase I/III small subunit: CJF12_05410.
  Itaconate <=> Itaconyl-CoA. ATP + Itaconate + CoA <=> ADP + Orthophosphate + Itaconyl-CoA (R02404, EC 6.2.1.5). Catalysed by succinyl-CoA synthetase alpha subunit: CJF12_19190; succinyl-CoA synthetase beta subunit: CJF12_17805.
